Organism: Umbelopsis vinacea. Proteins placed by automatic annotation (unreviewed entries).

Other members. Genes: INT44_008948 (A0A8H7UJF0)

Pathway: sphingolipid metabolism (lipid metabolism) in Umbelopsis vinacea.
